# Efferocytosis - Kryptolebias marmoratus (mangrove rivulus)
KEGG pathway kmr04148
Organism: Kryptolebias marmoratus (mangrove rivulus) (Eukaryotes > Animals > Fishes > other Teleostei)
Derived from the reference map by orthology, which does not show that the pathway is active here.
Class: Cellular Processes > Transport and catabolism

Interactions and regulation (reference wiring, genes placed by orthology):
  Key: -> activation, -| inhibition, => induced expression, =| repressed expression, --- binding, -+- dissociation, ..> indirect effect, -/- lost interaction, ... state change.
  casp3a/108240012 [CASP3] -> xkr9 group (xkr9, xkr7a, xkr7b, xkr6b, xkr6a, xkr4)
  casp3a/108240012 [CASP3] -| atp8a2 group (atp8a2, atp8a1, atp11c, atp11a, atp11b, 108232474 [ATP11])
  xkr9 group --- bsg
  xkr9 group ... Phosphatidylserine
  Phosphatidylserine --- mfge8b/108251193 [MFGE8]; gas6; pros1; adgrb1a/108241545 [ADGRB1]; stab1/stab2
  mfge8b/108251193 [MFGE8] --- itgav
  itgav --- itgb3a/itgb5/108248812 [ITGB3]
  itgb3a/itgb5/108248812 [ITGB3] --- ptk2aa/108232279 [PTK2]
  ptk2aa/108232279 [PTK2] phosphorylates bcar1
  bcar1 --- crkl/crk/108248149 [CRK]
  crkl/crk/108248149 [CRK] -> dock1 (binding/association)
  dock1 -> 108239271 [RAC1]
  108239271 [RAC1] -> abca7 group (abca7, abca1b, 108234870 [ABCA1], 108241480 [ABCA1])
  gas6 --- mertka; 108244676 [AXL]; tyro3
  mertka -> mapk3/mapk1 (indirect effect)
  mapk3/mapk1 => ptgs2b; atp2a2b group (atp2a2b, atp2a3, atp2a2a, atp2a1, atp2a1l, 108246921 [ATP2A]) (indirect effect)
  ptgs2b -> Prostaglandin E2 (indirect effect)
  Prostaglandin E2 -> ptger2a group (ptger2a, ptger4b, ptger4a, ptger4c, 108234290 [PTGER4])
  ptger2a group -> creb1b/108242185 [CREB1] (indirect effect)
  creb1b/108242185 [CREB1] => tgfb1a
  atp2a2b group -| camk2b1 group (camk2b1, camk2g2, camk2d1, camk2b2, camk2d2, 108248045 [CAMK2], 108251493 [CAMK2]) (indirect effect)
  camk2b1 group phosphorylates mapk13 group (mapk13, mapk12a, mapk14a, mapk14b, mapk12b, mapk11, zgc:171775)
  mapk13 group phosphorylates mapkapk2a
  mapkapk2a ... 108243211 [ALOX5] (phosphorylation)
  108244676 [AXL] --- elmo1
  elmo1 --- dock1
  tyro3 --- elmo1
  pros1 --- mertka; tyro3
  adgrb1a/108241545 [ADGRB1] --- elmo1
  stab1/stab2 --- gulp1a/108233085 [GULP1]
  gulp1a/108233085 [GULP1] -> 108239271 [RAC1]
  atp8a2 group --- cdc50c group (cdc50c, tmem30b, 108228983 [TMEM30], 108236501 [TMEM30])
  atp8a2 group ... Phosphatidylserine
  ATP --- p2ry12/108244630 [P2RY2]/108244635 [P2RY6]
  UTP --- p2ry12/108244630 [P2RY2]/108244635 [P2RY6]
  Sphingosine 1-phosphate --- s1pr1
  s1pr1 -> nfatc2a group (nfatc2a, nfatc3a, nfatc4, 108231519 [NFATC2], 108229266 [NFATC1], 108234144 [NFATC1], 108248250 [NFATC3])
  nfatc2a group => hif1aa/hif1al/108241135 [ARNT]
  hif1aa/hif1al/108241135 [ARNT] => epoa
  epoa --- epor
  epor -> jak2a/jak2b
  jak2a/jak2b phosphorylates mapk3/mapk1
  mapk3/mapk1 -> cebpb
  cebpb => pparg
  pparg --- rxraa
  pparg => mertka; gas6; mfge8b/108251193 [MFGE8]; cd36
  thbs1b/108236340 [THBS1] --- cd36
  cd36 -> map2k1/map2k2a (indirect effect)
  map2k1/map2k2a phosphorylates mapk3/mapk1
  ano6 group (ano6, ano3, ano5b, ano5a, ano7, ano11, 108244990 [ANO4], 108229825 [ANO9], 108237870 [ANO9]) ... Phosphatidylserine
  calr/calr3b --- lrp1ab/108235704 [LRP1]; c1qa/c1qb/c1qc
  c1qa/c1qb/c1qc --- lrp1ab/108235704 [LRP1]; scarf1
  lrp1ab/108235704 [LRP1] --- gulp1a/108233085 [GULP1]
  scarf1 --- gulp1a/108233085 [GULP1]
  pecam1a/pecam1b --- pecam1a/pecam1b
  pecam1a/pecam1b -> ptpn6
  adam17a group (adam17a, adam17b, adam10a, adam9a, adam9b, 108230196 [ADAM10], si:ch1073-396h14.1, 108241520 [ADAM9]) -| mertka
  megf11/megf10/108249366 [MEGF10_11] --- c1qa/c1qb/c1qc; gulp1a/108233085 [GULP1]
  108240327 [SIRPA_B1_G] -> ptpn6; ptpn11b/ptpn11a; 108240332 [SIGLEC10]/112450759 [SIGLEC10]; pecam1a/pecam1b
  108240332 [SIGLEC10]/112450759 [SIGLEC10] -> ptpn6; ptpn11b/ptpn11a
  rab5aa group (rab5aa, rab5b, rab5c, 108249324 [RAB5A], 108245972 [RAB5C]) --- tgfbrap1 group (tgfbrap1, vps8, vps11, vps16, vps18, vps33a)
  S-Adenosyl-L-methionine -> dnmt3ab/108233456 [DNMT3]
  dnmt3ab/108233456 [DNMT3] -| dusp16 group (dusp16, dusp7, dusp4, dusp2, dusp8a, dusp5, 108232085 [DUSP2S], si:ch211-195b15.8) (indirect effect)
  dusp16 group -| mapk3/mapk1
  NAD+ -> sirt1
  sirt1 -> pbx1a/108246256 [PBX1]
  pbx1a/108246256 [PBX1] => il10
  slc66a1 ... L-Arginine
  vps11 group (vps11, vps16, vps18, vps33a, vps39, vps41) --- rab7a/108235796 [RAB7A]/si:dkey-13a21.4
  lipf -> nr1h3; ppardb/pparg
  nr1h3 => abca7 group; tgfb1a
  pla2g15 -> ppardb/pparg

Genes:
  uqcrfs1 (108237883): cytochrome b-c1 complex subunit Rieske, mitochondrial [K00411; EC 7.1.1.8]
  108243211: polyunsaturated fatty acid 5-lipoxygenase [K00461; EC 1.13.11.34]
  lipf (108228936): gastric triacylglycerol lipase [K01052; EC 3.1.1.13]
  arg2 (108237184): arginase-2, mitochondrial [K01476; EC 3.5.3.1]
  arg1 (108249257): arginase-1 isoform X1 [K01476; EC 3.5.3.1]
  odc1 (108245066): ornithine decarboxylase [K01581; EC 4.1.1.17]
  casp3a (108234461): caspase-3a [K02187; EC 3.4.22.56]
  108240012: caspase-3 [K02187; EC 3.4.22.56]
  panx1b (108236313): pannexin 1 [K03443]
  108248933: pannexin 1 [K03443]
  pros1 (108229812): protein S [K03908]
  c1qa (108249495): complement C1q subcomponent subunit A [K03986]
  c1qb (108249501): complement C1q subcomponent subunit B [K03987]
  c1qc (119616932): complement C1q subcomponent subunit C [K03988]
  ptger2a (108248505): prostaglandin E receptor 2a (subtype EP2) [K04259]
  ptger4b (108230868): prostaglandin E receptor 4 (subtype EP4) b [K04261]
  ptger4a (108233591): prostaglandin E receptor 4 (subtype EP4) a [K04261]
  108234290: prostaglandin E2 receptor EP4 subtype-like [K04261]
  ptger4c (108244492): prostaglandin E receptor 4 (subtype EP4) c [K04261]
  108244630: uncharacterized protein LOC108244630 isoform X1 [K04269]
  108244635: P2Y purinoceptor 3 [K04272]
  s1pr1 (108248667): sphingosine 1-phosphate receptor 1 [K04288]
  p2ry12 (108240907): P2Y purinoceptor 12 isoform X1 [K04298]
  map2k1 (108230045): dual specificity mitogen-activated protein kinase kinase 1 [K04368; EC 2.7.12.2]
  map2k2a (108230840): dual specificity mitogen-activated protein kinase kinase 2a [K04369; EC 2.7.12.2]
  mapk3 (108242980): mitogen-activated protein kinase 3 [K04371; EC 2.7.11.24]
  mapk1 (108244549): mitogen-activated protein kinase 1 [K04371; EC 2.7.11.24]
  108239271: ras-related C3 botulinum toxin substrate 1 [K04392]
  108242539: caspase-7-like [K04397; EC 3.4.22.60]
  casp7 (108246368): caspase-7 isoform X1 [K04397; EC 3.4.22.60]
  crkl (108232740): C-crk adapter molecule crk [K04438]
  crk (108246548): C-crk adapter molecule crk [K04438]
  108248149: C-crk adapter molecule crk [K04438]
  mapk13 (108233125): mitogen-activated protein kinase 13 isoform X1 [K04441; EC 2.7.11.24]
  zgc:171775 (108233159): STKc_p38 domain-containing protein [K04441; EC 2.7.11.24]
  mapk12a (108237567): mitogen-activated protein kinase 12 [K04441; EC 2.7.11.24]
  mapk14a (108244594): mitogen-activated protein kinase 14A isoform X1 [K04441; EC 2.7.11.24]
  mapk14b (108246862): mitogen-activated protein kinase 14B isoform X1 [K04441; EC 2.7.11.24]
  mapk12b (108251045): mitogen-activated protein kinase 12b isoform X1 [K04441; EC 2.7.11.24]
  mapk11 (108251047): mitogen-activated protein kinase 11 isoform X1 [K04441; EC 2.7.11.24]
  mapkapk2a (108235782): MAP kinase-activated protein kinase 2 [K04443; EC 2.7.11.1]
  108229266: nuclear factor of activated T-cells, cytoplasmic 1 [K04446]
  108234144: nuclear factor of activated T-cells, cytoplasmic 1 [K04446]
  jak2a (108232754): tyrosine-protein kinase JAK2a isoform X1 [K04447; EC 2.7.10.2]
  jak2b (108233764): tyrosine-protein kinase JAK2 [K04447; EC 2.7.10.2]
  dusp16 (108229773): dual specificity protein phosphatase 16 [K04459; EC 3.1.3.16, 3.1.3.48]
  dusp7 (108231667): dual specificity protein phosphatase 7 [K04459; EC 3.1.3.16, 3.1.3.48]
  108232085: dual specificity protein phosphatase 7 [K04459; EC 3.1.3.16, 3.1.3.48]
  dusp4 (108232544): dual specificity protein phosphatase 4 [K04459; EC 3.1.3.16, 3.1.3.48]
  dusp2 (108233602): dual specificity protein phosphatase 2 [K04459; EC 3.1.3.16, 3.1.3.48]
  dusp8a (108237531): dual specificity protein phosphatase 8a isoform X1 [K04459; EC 3.1.3.16, 3.1.3.48]
  dusp5 (108241439): dual specificity protein phosphatase 5 [K04459; EC 3.1.3.16, 3.1.3.48]
  si:ch211-195b15.8 (108248462): dual specificity protein phosphatase 16 [K04459; EC 3.1.3.16, 3.1.3.48]
  ppardb (108244598): peroxisome proliferator-activated receptor delta b [K04504]
  camk2b1 (108242787): calcium/calmodulin-dependent protein kinase (CaM kinase) II beta 1 isoform X2 [K04515; EC 2.7.11.17]
  camk2g2 (108244038): calcium/calmodulin-dependent protein kinase type II subunit gamma isoform X8 [K04515; EC 2.7.11.17]
  camk2d1 (108244269): calcium/calmodulin-dependent protein kinase type II delta 1 chain isoform X1 [K04515; EC 2.7.11.17]
  camk2b2 (108245388): calcium/calmodulin-dependent protein kinase type II subunit beta isoform X1 [K04515; EC 2.7.11.17]
  camk2d2 (108246882): calcium/calmodulin-dependent protein kinase type II delta 2 chain isoform X1 [K04515; EC 2.7.11.17]
  108248045: calcium/calmodulin-dependent protein kinase type II subunit gamma isoform X1 [K04515; EC 2.7.11.17]
  108251493: calcium/calmodulin-dependent protein kinase type II subunit alpha [K04515; EC 2.7.11.17]
  lrp1ab (108235220): low-density lipoprotein receptor-related protein 1 (alpha-2-macroglobulin receptor) [K04550]
  108235704: low-density lipoprotein receptor-related protein 1 (alpha-2-macroglobulin receptor) [K04550]
  108241545: adhesion G protein-coupled receptor B1 [K04596]
  adgrb1a (108248174): adhesion G protein-coupled receptor B1 isoform X5 [K04596]
  sphk2 (108235466): sphingosine kinase 2 [K04718; EC 2.7.1.91]
  108242955: sphingosine kinase 1-like [K04718; EC 2.7.1.91]
  108248787: sphingosine kinase 1 [K04718; EC 2.7.1.91]
  epor (108247493): erythropoietin receptor [K05079]
  108244676: tyrosine-protein kinase receptor UFO [K05115; EC 2.7.10.1]
  tyro3 (108248699): tyrosine-protein kinase receptor TYRO3 [K05116; EC 2.7.10.1]
  mertka (108233999): tyrosine-protein kinase Mer [K05117; EC 2.7.10.1]
  epoa (108229455): erythropoietin isoform X1 [K05437]
  il10 (108235691): interleukin-10 [K05443]
  gas6 (108229511): growth arrest-specific 6 [K05464]
  abca7 (108234389): phospholipid-transporting ATPase ABCA1 isoform X1 [K05641]
  108234870: ATP-binding cassette, subfamily A (ABC1), member 1 [K05641]
  108241480: ATP-binding cassette, subfamily A (ABC1), member 1 [K05641]
  abca1b (108248967): phospholipid-transporting ATPase ABCA1b isoform X3 [K05641]
  ptpn6 (108235407): tyrosine-protein phosphatase non-receptor type 6 isoform X2 [K05697; EC 3.1.3.48]
  108232279: focal adhesion kinase 1 isoform X5 [K05725; EC 2.7.10.2]
  ptk2aa (108240385): focal adhesion kinase 1 isoform X1 [K05725; EC 2.7.10.2]
  bcar1 (108246391): breast cancer anti-estrogen resistance 1 [K05726]
  atp2a2b (108232686): sarcoplasmic/endoplasmic reticulum calcium ATPase 2b isoform X1 [K05853; EC 7.2.2.10]
  atp2a3 (108233893): sarcoplasmic/endoplasmic reticulum calcium ATPase 1 [K05853; EC 7.2.2.10]
  atp2a2a (108234992): sarcoplasmic/endoplasmic reticulum calcium ATPase 2 isoform X1 [K05853; EC 7.2.2.10]
  atp2a1 (108242988): sarcoplasmic/endoplasmic reticulum calcium ATPase 1 isoform X1 [K05853; EC 7.2.2.10]
  108246921: sarcoplasmic/endoplasmic reticulum calcium ATPase 2 isoform X1 [K05853; EC 7.2.2.10]
  atp2a1l (108247894): ATPase sarcoplasmic/endoplasmic reticulum Ca2+ transporting 1, like isoform X1 [K05853; EC 7.2.2.10]
  creb1b (108238846): cyclic AMP-responsive element-binding protein 1b [K05870]
  108242185: cyclic AMP-responsive element-binding protein 1 isoform X2 [K05870]
  adam17a (108236986): disintegrin and metalloproteinase domain-containing protein 17a isoform X2 [K06059; EC 3.4.24.86]
  adam17b (108249691): disintegrin and metalloproteinase domain-containing protein 17 [K06059; EC 3.4.24.86]
  pla2g15 (108246911): group XV phospholipase A2 [K06129; EC 3.1.1.5]
  cd36 (108233190): CD36 antigen [K06259]
  pecam1a (108242931): platelet endothelial cell adhesion molecule isoform X1 [K06471]
  pecam1b (108248220): platelet endothelial cell adhesion molecule isoform X4 [K06471]
  itgav (108247800): integrin alpha V [K06487]
  itgb3a (108243758): integrin beta 3 [K06493]
  108248812: integrin beta 3 [K06493]
  bsg (108230791): basigin [K06535]
  108240327: signal-regulatory protein alpha/beta1/gamma [K06551]
  itgb5 (108238851): integrin beta 5 [K06588]
  108230196: disintegrin and metalloproteinase domain-containing protein 10 isoform X1 [K06704; EC 3.4.24.81]
  si:ch1073-396h14.1 (108230826): disintegrin and metalloproteinase domain-containing protein 10 isoform X1 [K06704; EC 3.4.24.81]
  adam10a (108251752): disintegrin and metalloproteinase domain-containing protein 10 isoform X2 [K06704; EC 3.4.24.81]
  108240332: hemicentin-1-like [K06749]
  112450759: sialic acid-binding Ig-like lectin 10 [K06749]
  108241520: disintegrin and metalloproteinase domain-containing protein 9 [K06834; EC 3.4.24.-]
  adam9a (108245846): disintegrin and metalloproteinase domain-containing protein 9 [K06834; EC 3.4.24.-]
  adam9b (108249237): disintegrin and metalloproteinase domain-containing protein 9 [K06834; EC 3.4.24.-]
  ptpn11b (108233149): tyrosine-protein phosphatase non-receptor type 11b isoform X1 [K07293; EC 3.1.3.48]
  ptpn11a (108247149): tyrosine-protein phosphatase non-receptor type 11 [K07293; EC 3.1.3.48]
  slc2a1c (108233280): solute carrier family 2, facilitated glucose transporter member 1 [K07299]
  rab14l (108230986): Ras-related protein Rab-14 [K07881]
  108245888: Ras-related protein Rab-14 [K07881]
  rab5aa (108241608): Ras-related protein Rab-5A [K07887]
  108249324: Ras-related protein Rab-5A [K07887]
  rab5b (108238858): Ras-related protein Rab-5B [K07888]
  rab5c (108243817): Ras-related protein Rab-5C [K07889]
  108245972: Ras-related protein Rab-5C [K07889]
  108235796: Ras-related protein Rab-7A [K07897; EC 3.6.5.2]
  rab7a (108241217): Ras-related protein Rab-7A [K07897; EC 3.6.5.2]
  si:dkey-13a21.4 (108244383): Ras-related protein Rab-7A [K07897; EC 3.6.5.2]
  108249336: Ras-related protein Rab-17 [K07909]
  calr (108230540): calreticulin [K08057]
  calr3b (108232876): calreticulin 3b [K08057]
  108230764: MFS transporter, MCT family, solute carrier family 16 (monocarboxylic acid transporters), member 1 [K08179]
  slc16a1a (108231488): MFS transporter, MCT family, solute carrier family 16 (monocarboxylic acid transporters), member 1 [K08179]
  hif1aa (108235270): hypoxia inducible factor 1 subunit alpha a isoform X1 [K08268]
  hif1al (108250692): hypoxia inducible factor 1 subunit alpha, like [K08268]
  108242536: probable G-protein coupled receptor 132 [K08426]
  si:dkey-165a24.9 (108250904): G-protein coupled receptor 4 [K08426]
  rxraa (108241374): retinoic acid receptor RXR-alpha-A isoform X2 [K08524]
  pparg (108231651): peroxisome proliferator-activated receptor gamma [K08530]
  nr1h3 (108234799): oxysterols receptor LXR-alpha isoform X1 [K08536]
  cpt1b (108230178): carnitine O-palmitoyltransferase 1, muscle isoform [K08765; EC 2.3.1.21]
  108237235: carnitine O-palmitoyltransferase 1, liver isoform-like isoform X1 [K08765; EC 2.3.1.21]
  cpt1ab (108237518): carnitine O-palmitoyltransferase 1, liver isoform isoform X1 [K08765; EC 2.3.1.21]
  cpt1a2b (108247087): carnitine O-palmitoyltransferase 1, liver isoform [K08765; EC 2.3.1.21]
  108241135: aryl hydrocarbon receptor nuclear translocator isoform X1 [K09097]
  pbx1a (108239658): pre-B-cell leukemia homeobox 1a isoform X1 [K09355]
  108246256: pre-B-cell leukemia transcription factor 1 isoform X1 [K09355]
  cebpb (108236987): CCAAT/enhancer-binding protein beta [K10048]
  ch25hl1.1 (108229945): cholesterol 25-hydroxylase-like protein 1, member 1 [K10223; EC 1.14.99.38]
  ch25hl1.2 (108230007): cholesterol 25-hydroxylase-like protein 1, member 2 [K10223; EC 1.14.99.38]
  ch25hl3 (108234932): cholesterol 25-hydroxylase-like protein [K10223; EC 1.14.99.38]
  ch25hl2 (108244749): cholesterol 25-hydroxylase-like protein 2 [K10223; EC 1.14.99.38]
  ch25h (108250736): cholesterol 25-hydroxylase-like protein [K10223; EC 1.14.99.38]
  sirt1 (108240687): NAD-dependent protein deacetylase sirtuin-1 [K11411; EC 2.3.1.286]
  ptgs2b (108238364): prostaglandin G/H synthase 2 [K11987; EC 1.14.99.1]
  elmo1 (108240703): engulfment and cell motility protein 1 [K12366]
  sgk2b (108241115): serine/threonine-protein kinase Sgk2b isoform X1 [K13302; EC 2.7.11.1]
  sgk1 (108242480): serine/threonine-protein kinase Sgk1 isoform X2 [K13302; EC 2.7.11.1]
  si:ch211-195b13.1 (108251730): STKc_SGK domain-containing protein isoform X1 [K13302; EC 2.7.11.1]
  tgfb1a (108228916): transforming growth factor, beta 1a [K13375]
  dock1 (108248413): dedicator of cytokinesis protein 1 [K13708]
  atp8a2 (108230387): phospholipid-transporting ATPase IB isoform X3 [K14802; EC 7.6.2.1]
  atp8a1 (108231306): phospholipid-transporting ATPase IA isoform X1 [K14802; EC 7.6.2.1]
  pla2g6 (108234330): 85/88 kDa calcium-independent phospholipase A2 isoform X1 [K16343; EC 3.1.1.4]
  thbs1b (108233501): thrombospondin-1 [K16857]
  108236340: thrombospondin-1 [K16857]
  mfge8b (108245725): lactadherin [K17253]
  108251193: lactadherin [K17253]
  108231519: nuclear factor of activated T-cells, cytoplasmic 2 [K17332]
  nfatc2a (108237581): nuclear factor of activated T-cells, cytoplasmic 2 isoform X1 [K17332]
  nfatc3a (108237384): nuclear factor of activated T-cells, cytoplasmic 3 isoform X1 [K17333]
  108248250: nuclear factor of activated T-cells, cytoplasmic 3 isoform X1 [K17333]
  nfatc4 (108232776): nuclear factor of activated T-cells, cytoplasmic 4 [K17334]
  108233456: DNA (cytosine-5)-methyltransferase 3A isoform X1 [K17398; EC 2.1.1.37]
  dnmt3ab (108239073): DNA (cytosine-5)-methyltransferase 3A isoform X1 [K17398; EC 2.1.1.37]
  stab2 (108248402): stabilin-2 [K19013]
  stab1 (108250071): stabilin-1 isoform X1 [K19020]
  ano5b (108229784): anoctamin-5b isoform X2 [K19480]
  ano5a (108230012): anoctamin-5 isoform X1 [K19480]
  ano3 (108230011): anoctamin-3 isoform X1 [K19498]
  108244990: anoctamin-4 isoform X1 [K19499]
  ano6 (108235079): anoctamin-6 [K19500]
  ano7 (108228741): anoctamin-7 isoform X1 [K19501]
  ano11 (108233165): anoctamin-7 [K19501]
  108229825: anoctamin-9 [K19503]
  108237870: anoctamin-9-like isoform X1 [K19503]
  tgfbrap1 (108229811): vacuolar protein sorting-associated protein 3 [K20177]
  vps8 (108245219): vacuolar protein sorting-associated protein 8 [K20178]
  vps11 (108249511): vacuolar protein sorting-associated protein 11 [K20179]
  vps16 (108250859): vacuolar protein sorting-associated protein 16 [K20180]
  vps18 (108231723): vacuolar protein sorting-associated protein 18 [K20181]
  vps33a (108236450): vacuolar protein sorting-associated protein 33A [K20182]
  vps39 (108232109): Vam6/Vps39-like protein vacuolar protein sorting-associated protein 39 [K20183]
  vps41 (108230508): vacuolar protein sorting-associated protein 41 [K20184]
  108233085: PTB domain-containing engulfment adapter protein 1 [K23285]
  gulp1a (108247368): PTB domain-containing engulfment adapter protein 1 [K23285]
  slc66a1 (108233038): solute carrier family 66 (lysosomal lysine-arginine transporter), member 1 [K23678]
  megf11 (108229834): multiple epidermal growth factor-like domains protein 11 [K24068]
  megf10 (108246465): multiple epidermal growth factor-like domains protein 10 [K24068]
  108249366: multiple epidermal growth factor-like domains protein 11 isoform X1 [K24068]
  scarf1 (108246041): scavenger receptor class F member 1 [K24318]
  xkr7a (108231952): XK-related protein 4/6/7 [K26811]
  xkr7b (108232053): XK-related protein 4/6/7 [K26811]
  xkr6b (108242489): XK-related protein 4/6/7 [K26811]
  xkr6a (108246497): XK-related protein 4/6/7 [K26811]
  xkr4 (108250419): XK-related protein 4/6/7 [K26811]
  xkr9 (108230369): XK-related protein 9 [K26814]
  atp11c (108231363): phospholipid-transporting ATPase 11C isoform X1 [K26934; EC 7.6.2.1]
  108232474: probable phospholipid-transporting ATPase IH isoform X1 [K26934; EC 7.6.2.1]
  atp11a (108244149): probable phospholipid-transporting ATPase IH isoform X1 [K26934; EC 7.6.2.1]
  atp11b (108248621): probable phospholipid-transporting ATPase IF isoform X1 [K26934; EC 7.6.2.1]
  108228983: cell cycle control protein 50 [K26935]
  cdc50c (108232449): cell cycle control protein 50 [K26935]
  tmem30b (108234717): cell cycle control protein 50 [K26935]
  108236501: cell cycle control protein 50 [K26935]
